EMBL GEMs Photobacterium kishitanii ATCC BAA 1194: Reactions with no subsystem
Organism: Photobacterium kishitanii ATCC BAA 1194
15 reactions and 12 genes.

1. Alcohol dehydrogenase (propanol) (ALCD3), EC 1.1.1.202
   NAD+ + 1-Propanol <-> H+ + NADH + Propanal  (cytosol)
   Genes: WP_045045858.1

2. Alcohol dehydrogenase (butanol) NADP depnedent (ALCD4y), EC 1.1.1, 1.1.1.-, 1.1.1.1
   NADP+ + Butanol -> Butanal + H+ + NADPH  (cytosol)
   Genes: WP_045041578.1

3. Arsenate reductase (thioredoxin) (ASR2), EC 1.20.4.4
   Arsenate + Reduced thioredoxin -> Arsenite + H2O + Oxidized thioredoxin  (cytosol)
   Genes: WP_045041822.1

4. Glutaredoxin reductase (GRXR), EC 1.8.4.2
   Glutaredoxin (oxidized) + 2 Reduced glutathione -> Glutaredoxin (reduced) + Oxidized glutathione  (cytosol)
   Genes: PPBDW_RS10165 [WP_036795265_1] or WP_045042834.1 or WP_045043547.1

5. SCYSSL (SCYSSL_1)
   2 Reduced glutathione + S-Sulfo-L-cysteine <-> L-Cysteine + Oxidized glutathione + H+ + Sulfite  (cytosol)

6. Biomass reaction (Growth)
   0.000215957 10-Formyltetrahydrofolate + 0.497466 L-Alanine + 0.000215957 S-Adenosyl-L-methionine + 0.286451 L-Arginine + 0.233442 L-Asparagine + 0.233442 L-Aspartate + 52.4155 ATP + 0.00504062 Calcium + 0.00504062 Chloride + 0.000557809 CoA + 9.68419e-05 Co2+ + 0.129292 CTP + 0.000686609 Cu2+ + 0.0886878 L-Cysteine + 0.0253397 DATP + 0.0261638 DCTP + 0.0261638 DGTP + 0.0253397 DTTP + 0.000215957 FAD + 0.00650293 Fe2+ + 0.00756142 Fe3+ + 0.254849 L-Glutamine + 0.254849 L-Glutamate + 0.59329 Glycine + 0.208303 GTP + 47.0666 H2O + 0.0917461 L-Histidine + 0.281354 L-Isoleucine + 0.189029 Potassium + 0.436303 L-Leucine + 0.332324 L-Lysine + 0.148832 L-Methionine + 0.00840103 Magnesium + 0.000215957 5,10-Methylenetetrahydrofolate + 0.000669178 Mn2+ + 9.68419e-05 Menaquinol 8 + 0.00177318 NAD+ + 0.000432883 NADP+ + 0.179414 L-Phenylalanine + 0.214074 L-Proline + 0.000215957 Pyridoxal 5'-phosphate + 0.000215957 Riboflavin + 0.208977 L-Serine + 0.004201 Sulfate + 0.000215957 5,6,7,8-Tetrahydrofolate + 0.000215957 Thiamine diphosphate + 0.245675 L-Threonine + 0.0550478 L-Tryptophan + 0.133541 L-Tyrosine + 0.0968419 Undecaprenyl-diphospho-N-acetylmuramoyl-(N-acetylglucosamine)-L-ala-D-glu-meso-2,6-diaminopimeloyl-D-ala-D-ala + 0.139553 UTP + 0.409798 L-Valine + 0.000330231 Zinc -> 52.2462 ADP + 52.2462 H+ + 52.242 Phosphate + 0.749462 Diphosphate  (cytosol)

7. Sulfite reductase (ferredoxin dependent) (SULR3_1)
   8 H+ + Sulfite + 3 Ferredoxin (reduced form 4:2) -> 3 H2O + Hydrogen sulfide + 3 Ferredoxin (oxidized form 4:2)  (cytosol)
   Genes: asrB [WP_036793358_1] and asrA [WP_036793359_1]

8. Acetohydroxy acid isomeroreductase (KARA1i), EC 1.1.1.86
   (S)-2-Acetolactate + H+ + NADPH -> (R)-2,3-Dihydroxy-3-methylbutanoate + NADP+  (cytosol)
   Genes: WP_045044129.1

9. 3-ketoacyl-CoA thiolase (KAT2), EC 2.3.1.9
   3-Oxohexanoyl-CoA + CoA -> Acetyl-CoA + Butanoyl-CoA  (cytosol)
   Genes: WP_045044286.1 or WP_045045562.1

10. 3-ketoacyl-CoA thiolase (KAT3), EC 2.3.1.9
   3-Oxooctanoyl-CoA + CoA -> Acetyl-CoA + Hexanoyl-CoA (n-C6:0CoA)  (cytosol)
   Genes: WP_045044286.1 or WP_045045562.1

11. 3-ketoacyl-CoA thiolase (KAT4), EC 2.3.1.9
   3-Oxodecanoyl-CoA + CoA -> Acetyl-CoA + Octanoyl-CoA (n-C8:0CoA)  (cytosol)
   Genes: WP_045044286.1 or WP_045045562.1

12. 3-ketoacyl-CoA thiolase (KAT5), EC 2.3.1.9
   3-Oxododecanoyl-CoA + CoA -> Acetyl-CoA + Decanoyl-CoA (n-C10:0CoA)  (cytosol)
   Genes: WP_045044286.1 or WP_045045562.1

13. 3-ketoacyl-CoA thiolase (KAT6), EC 2.3.1.9
   3-Oxotetradecanoyl-CoA + CoA -> Acetyl-CoA + Dodecanoyl-CoA (n-C12:0CoA)  (cytosol)
   Genes: WP_045044286.1 or WP_045045562.1

14. 3-ketoacyl-CoA thiolase (KAT7), EC 2.3.1.9
   3-Oxohexadecanoyl-CoA + CoA -> Acetyl-CoA + Tetradecanoyl-CoA (n-C14:0CoA)  (cytosol)
   Genes: WP_045044286.1 or WP_045045562.1

15. Phosphoglycerate mutase (PGM_1), EC 5.4.2.12
   3-Phospho-D-glycerate <-> D-Glycerate 2-phosphate  (cytosol)
   Genes: WP_045041335.1

Genes: WP_045045858.1, WP_045041578.1, WP_045041822.1, PPBDW_RS10165, WP_045042834.1, WP_045043547.1, WP_045044129.1, WP_045044286.1, WP_045045562.1, WP_045041335.1, asrB, asrA